EMBL GEMs Thermobacillus composti KWC4: Methionine Metabolism
Organism: Thermobacillus composti KWC4
18 reactions and 11 genes.
The model file names no subsystems; reactions are grouped by the subsystem or pathway that their identifiers have in BiGG, VMH, KEGG or MetaCyc, so a group may be only a fragment of its pathway.

- O2 + 1 2 dihydroxy 3 keto 5 methylthiopentene -> Formate + 2-keto-4-methylthiobutyrate in the cytosol. 1 2 dihydroxy 3 keto 5 methylthiopentene dioxygenase  2 keto 4 methylthiobutyrate, encoded by WP_015254626.1.
- Acetyl-CoA + L-Homoserine <-> CoA + O Acetyl L homoserine in the cytosol. Homoserine O trans acetylase (EC 2.3.1.31), encoded by WP_015253472.1 or WP_015255545.1.
- Hydrogen sulfide + O Acetyl L homoserine -> Acetate + H+ + L-Homocysteine in the cytosol. O acetylhomoserine  thiol  lyase (EC 2.5.1.49), encoded by WP_015253472.1 or WP_041853917.1.
- S-Adenosyl-L-homocysteine + H2O <-> Adenosine + L-Homocysteine in the cytosol. Adenosylhomocysteinase (EC 3.3.1.1), encoded by WP_015255183.1.
- 5-Methyltetrahydrofolate + L-Homocysteine -> H+ + L-Methionine + 5,6,7,8-Tetrahydrofolate in the cytosol. Methionine synthase (EC 2.1.1.13), encoded by WP_015254625.1 or WP_015255313.1.
- ATP + H2O + L-Methionine -> S-Adenosyl-L-methionine + Phosphate + Diphosphate in the cytosol. Methionine adenosyltransferase (EC 2.5.1.6), encoded by WP_015256548.1.
- S-Adenosyl-L-methionine + Cytosine <-> S-Adenosyl-L-homocysteine + H+ + 5-Methylcytosine in the cytosol. Cytosine 5 methyltransferase (EC 2.1.1.37), no gene assigned.
- S-Adenosyl-L-homocysteine + H2O -> Adenine + S-Ribosyl-L-homocysteine in the cytosol. S-adenosylhomocysteine nucleosidase (EC 3.2.2.9), encoded by WP_015255082.1.
- H2O + L-Methionine -> 2-Oxobutanoate + Ammonium + Methanethiol in the cytosol. Methionine g lyase (EC 4.4.1.11), encoded by WP_015254634.1.
- 5-Methyltetrahydrofolate + L-Homocysteine -> L-Methionine + 5,6,7,8-Tetrahydrofolate in the cytosol. METS (EC 2.1.1.13), encoded by WP_015254625.1 or WP_015255313.1.
- L-Cysteine + O Acetyl L homoserine -> Acetate + L-Cystathionine + H+ in the cytosol. Metb1 (EC 2.5.1.48), encoded by WP_041853917.1.
- L-Cystathionine + H2O -> 2-Oxobutanoate + L-Cysteine + Ammonium in the cytosol. Cystathionine g lyase (EC 4.4.1.1), encoded by WP_041853917.1.
- L-Cysteine + O-Succinyl-L-homoserine -> L-Cystathionine + H+ + Succinate in the cytosol. O-succinylhomoserine lyase (L-cysteine) (EC 2.5.1.48), encoded by WP_015253472.1 or WP_041853917.1.
- L-Cystathionine + H2O -> L-Homocysteine + Ammonium + Pyruvate in the cytosol. Cystathionine b-lyase (EC 4.4.1.8), encoded by WP_015255543.1 or WP_041853917.1.
- L-Homoserine + Succinyl-CoA -> CoA + O-Succinyl-L-homoserine in the cytosol. Homoserine O-succinyltransferase (EC 2.3.1.46), encoded by WP_015255545.1.
- Hydrogen sulfide + O-Succinyl-L-homoserine -> L-Homocysteine + Succinate in the cytosol. O succinylhomoserine lyase  H2S (EC 2.5.1.-, 2.5.1.48), encoded by WP_041853917.1.
- Hydrogen sulfide + O-Succinyl-L-homoserine -> H+ + L-Homocysteine + Succinate in the cytosol. O-succinylhomoserine lyase (H2S) (EC 2.5.1.48), encoded by WP_015253472.1 or WP_041853917.1.
- H2O + O-Succinyl-L-homoserine -> 2-Oxobutanoate + H+ + Ammonium + Succinate in the cytosol. O succinylhomoserine lyase  elimination   reversible (EC 4.2.99.9), encoded by WP_041853917.1.